A KEGG organism pathway
Organism: Neisseria arctica (Prokaryotes > Bacteria > Betaproteobacteria > Neisseria)
Projected from a reference pathway through KEGG orthologs, so not all of it need apply to this organism.

[Reactions]
Phenylpyruvate <=> L-Phenylalanine. L-Phenylalanine + 2-Oxoglutarate <=> Phenylpyruvate + L-Glutamate (R00694, EC 2.6.1.1, 2.6.1.57, 2.6.1.9). Catalysed by aspartate aminotransferase: LVJ86_06615; histidinol-phosphate aminotransferase: hisC (LVJ86_08775); aromatic-amino-acid transaminase: LVJ86_08130.
D-Phenylalanine => Phenylpyruvate. D-Phenylalanine + H2O + Quinone <=> Phenylpyruvate + Ammonia + Hydroquinone (R01374, EC 1.4.5.1). Catalysed by D-amino-acid dehydrogenase: LVJ86_07720.
2-Phenylacetamide => Phenylacetic acid. 2-Phenylacetamide + H2O <=> Phenylacetic acid + Ammonia (R02540, EC 3.5.1.4). Catalysed by amidase: LVJ86_08715.

This pathway is Phenylalanine metabolism - Neisseria arctica.
KEGG pathway naw00360
Class: Metabolism > Amino acid metabolism
